Organism: Rhodopseudomonas faecalis. Proteins placed by automatic annotation (unreviewed entries).

Member: anhydro-N-acetylmuramic acid kinase (EC 2.7.1.170). Genes: anmK (BJ122_10655, A0A318TFW9)
  1,6-anhydro-N-acetyl-beta-muramate + ATP + H2O = N-acetyl-D-muramate 6-phosphate + ADP + H(+) [RHEA:24952]

Pathway: peptidoglycan recycling (cell wall biogenesis) in Rhodopseudomonas faecalis.
